Organism: Capsicum baccatum. Proteins placed by automatic annotation (unreviewed entries).

Other members. Genes: CQW23_18734 (A0A2G2W3S6)

Pathway: phospholipid metabolism (lipid metabolism) in Capsicum baccatum.
